Organism: Telmatospirillum siberiense. Proteins placed by automatic annotation (unreviewed entries).

Member: phosphogluconate dehydratase (EC 4.2.1.12). Genes: edd (CWS72_06455, A0A2N3PXV4)
  6-phospho-D-gluconate = 2-dehydro-3-deoxy-6-phospho-D-gluconate + H2O [RHEA:17277]

Pathway: Entner-Doudoroff pathway (carbohydrate metabolism) in Telmatospirillum siberiense.
